Organism: Granulicella aggregans. Proteins placed by automatic annotation (unreviewed entries).

Sub-pathway: D-glycero-alpha-D-manno-heptose 7-phosphate and D-glycero-beta-D-manno-heptose 7-phosphate from sedoheptulose 7-phosphate
Step 1 of 1: D-sedoheptulose-7-phosphate isomerase (EC 5.3.1.28). Genes: gmhA (HDF16_003792, A0A7W7ZG97)
  2 D-sedoheptulose 7-phosphate = D-glycero-alpha-D-manno-heptose 7-phosphate + D-glycero-beta-D-manno-heptose 7-phosphate [RHEA:27489]

Pathway: D-glycero-D-manno-heptose 7-phosphate biosynthesis (carbohydrate biosynthesis) in Granulicella aggregans.
